Pentose phosphate pathway - Melaminivora jejuensis
KEGG pathway mje00030
Organism: Melaminivora jejuensis (Prokaryotes > Bacteria > Betaproteobacteria > Melaminivora)
Genes are placed on KEGG's reference pathway by orthology. The organism may not use every step.
Class: Metabolism > Carbohydrate metabolism

The pentose phosphate pathway is a process of glucose turnover that produces NADPH as reducing equivalents and pentoses as essential parts of nucleotides. There are two different phases in the pathway. One is irreversible oxidative phase in which glucose-6P is converted to ribulose-5P by oxidative decarboxylation, and NADPH is generated. The other is reversible non-oxidative phase in which phosphorylated sugars are interconverted to generate xylulose-5P, ribulose-5P, and ribose-5P. Phosphoribosyl pyrophosphate (PRPP) formed from ribose-5P is an activated compound used in the biosynthesis of histidine and purine/pyrimidine nucleotides. This pathway map also shows the Entner-Doudoroff pathway where 6-P-gluconate is dehydrated and then cleaved into pyruvate and glyceraldehyde-3P.

## Pentose phosphate pathway, non-oxidative phase, fructose-6P => ribose-5P (module M00007, complete in this genome)
1) D-Fructose 6-phosphate + D-Glyceraldehyde 3-phosphate <=> D-Erythrose 4-phosphate + D-Xylulose 5-phosphate (R01067, EC 2.2.1.1). Catalysed by transketolase: tkt (LVC68_16265).
2) D-Erythrose 4-phosphate + D-Fructose 6-phosphate <=> Sedoheptulose 7-phosphate + D-Glyceraldehyde 3-phosphate. Sedoheptulose 7-phosphate + D-Glyceraldehyde 3-phosphate <=> D-Erythrose 4-phosphate + D-Fructose 6-phosphate (R08575, EC 2.2.1.2). Catalysed by transaldolase: tal (LVC68_13715).
3) Sedoheptulose 7-phosphate + D-Glyceraldehyde 3-phosphate <=> D-Ribose 5-phosphate + D-Xylulose 5-phosphate (R01641, EC 2.2.1.1). Catalysed by transketolase: tkt.
4) D-Xylulose 5-phosphate <=> D-Ribulose 5-phosphate. D-Ribulose 5-phosphate <=> D-Xylulose 5-phosphate (R01529, EC 5.1.3.1). Catalysed by ribulose-phosphate 3-epimerase: rpe (LVC68_01715).
5) D-Ribulose 5-phosphate <=> D-Ribose 5-phosphate. D-Ribose 5-phosphate <=> D-Ribulose 5-phosphate (R01056, EC 5.3.1.6). Catalysed by ribose 5-phosphate isomerase A: rpiA (LVC68_07830).

## Pentose phosphate pathway (Pentose phosphate cycle) (module M00004, partly present)
1) beta-D-Glucose 6-phosphate => D-Glucono-1,5-lactone 6-phosphate. beta-D-Glucose 6-phosphate + NADP+ <=> D-Glucono-1,5-lactone 6-phosphate + NADPH + H+ (R02736, EC 1.1.1.363, 1.1.1.49). Catalysed by glucose-6-phosphate 1-dehydrogenase: zwf (LVC68_13720). Alternatively: beta-D-Glucose 6-phosphate + NAD+ <=> D-Glucono-1,5-lactone 6-phosphate + NADH + H+ (R10907, EC 1.1.1.363). Catalysed by glucose-6-phosphate 1-dehydrogenase: zwf.
2) D-Glucono-1,5-lactone 6-phosphate => 6-Phospho-D-gluconate. Reaction R02035. No gene is listed for this step.
3) 6-Phospho-D-gluconate => D-Ribulose 5-phosphate. Reaction R01528 or R10221. No gene is listed for this step.
4) D-Ribulose 5-phosphate <=> D-Xylulose 5-phosphate. Reaction R01529 (rpe), as in step 4 of module M00007.
5) From the product of step 3: D-Ribulose 5-phosphate <=> D-Ribose 5-phosphate. Reaction R01056 (rpiA), as in step 5 of module M00007.
6) D-Ribose 5-phosphate + D-Xylulose 5-phosphate <=> Sedoheptulose 7-phosphate + D-Glyceraldehyde 3-phosphate. Reaction R01641 (tkt), as in step 3 of module M00007.
7) Sedoheptulose 7-phosphate + D-Glyceraldehyde 3-phosphate <=> D-Erythrose 4-phosphate + D-Fructose 6-phosphate. Reaction R08575 (tal), as in step 2 of module M00007.
8) D-Erythrose 4-phosphate + D-Xylulose 5-phosphate <=> D-Fructose 6-phosphate + D-Glyceraldehyde 3-phosphate. Reaction R01067 (tkt), as in step 1 of module M00007.
9) D-Fructose 6-phosphate <=> alpha-D-Glucose 6-phosphate. alpha-D-Glucose 6-phosphate <=> D-Fructose 6-phosphate (R13199, EC 5.3.1.9). Catalysed by glucose-6-phosphate isomerase: pgi (LVC68_13710).
10) alpha-D-Glucose 6-phosphate <=> beta-D-Glucose 6-phosphate (R02739, EC 5.3.1.9). Catalysed by glucose-6-phosphate isomerase: pgi.

## Entner-Doudoroff pathway, glucose-6P => glyceraldehyde-3P + pyruvate (module M00008, partly present)
1) beta-D-Glucose 6-phosphate => D-Glucono-1,5-lactone 6-phosphate. Reaction R02736 (zwf), as in step 1 of module M00004.
2) D-Glucono-1,5-lactone 6-phosphate => 6-Phospho-D-gluconate. Reaction R02035. No gene is listed for this step.
3) 6-Phospho-D-gluconate => 2-Dehydro-3-deoxy-6-phospho-D-gluconate. 6-Phospho-D-gluconate <=> 2-Dehydro-3-deoxy-6-phospho-D-gluconate + H2O (R02036, EC 4.2.1.12). Catalysed by phosphogluconate dehydratase: edd (LVC68_09275).
4) 2-Dehydro-3-deoxy-6-phospho-D-gluconate <=> D-Glyceraldehyde 3-phosphate + Pyruvate (R05605, EC 4.1.2.14). Catalysed by 2-dehydro-3-deoxyphosphogluconate aldolase / (4S)-4-hydroxy-2-oxoglutarate aldolase: eda (LVC68_09270).

## Further reactions
- D-Fructose 1,6-bisphosphate <=> D-Glyceraldehyde 3-phosphate. D-Fructose 1,6-bisphosphate <=> Glycerone phosphate + D-Glyceraldehyde 3-phosphate (R01068, EC 4.1.2.13). Catalysed by fructose-bisphosphate aldolase, class II: fba (LVC68_16325).
- D-Ribose 5-phosphate <=> 5-Phospho-alpha-D-ribose 1-diphosphate. ATP + D-Ribose 5-phosphate <=> AMP + 5-Phospho-alpha-D-ribose 1-diphosphate (R01049, EC 2.7.6.1). Catalysed by ribose-phosphate pyrophosphokinase: LVC68_04320.
- D-Fructose 1,6-bisphosphate => D-Fructose 6-phosphate. D-Fructose 1,6-bisphosphate + H2O <=> D-Fructose 6-phosphate + Orthophosphate (R00762, EC 3.1.3.11). Catalysed by fructose-1,6-bisphosphatase I: LVC68_08125.
- alpha-D-Glucose 6-phosphate <=> beta-D-Fructose 6-phosphate (R02740, EC 5.3.1.9). Catalysed by glucose-6-phosphate isomerase: pgi.
- D-Gluconic acid <=> 2-Keto-D-gluconic acid. D-Gluconic acid + NADP+ <=> 2-Keto-D-gluconic acid + NADPH + H+ (R01739, EC 1.1.1.215). Catalysed by glyoxylate/hydroxypyruvate/2-ketogluconate reductase: LVC68_09395.
- D-Glycerate => 2-Phospho-D-glycerate. D-Glycerate + ATP <=> 2-Phospho-D-glycerate + ADP (R08572, EC 2.7.1.165). Catalysed by glycerate 2-kinase: LVC68_12840.

## Modules complete in this genome
- PRPP biosynthesis, ribose-5P => PRPP (M00005)
- Pentose phosphate pathway, non-oxidative phase, fructose-6P => ribose-5P (M00007)
